Peptidoglycan recycling in Aquimonas voraii

Class: Cell wall biogenesis. Proteins placed by automatic annotation (unreviewed entries).

Member: anhydro-N-acetylmuramic acid kinase (EC 2.7.1.170). Genes: anmK (SAMN04488509_11622, A0A1G6ZVV0)
  1,6-anhydro-N-acetyl-beta-muramate + ATP + H2O = N-acetyl-D-muramate 6-phosphate + ADP + H(+) [RHEA:24952]
Member: UDP-N-acetylmuramate L-alanyl-gamma-D-glutamyl-meso-2,6-diaminoheptanedioate ligase (EC 6.3.2.45). Genes: mpl (SAMN04488509_11339, A0A1G6ZBL5)
  UDP-N-acetyl-alpha-D-muramate + L-alanyl-gamma-D-glutamyl-meso-2,6-diaminopimelate + ATP = UDP-N-acetyl-alpha-D-muramoyl-L-alanyl-gamma-D-glutamyl-meso-2,6-diaminopimelate + ADP + phosphate + H(+) [RHEA:29563]
